Pathway: Pathways in cancer - Moschus berezovskii (Chinese forest musk deer) (part 2 of 2)
KEGG pathway mbez05200
Organism: Moschus berezovskii (Chinese forest musk deer) (Eukaryotes > Animals > Mammals > Artiodactyla)
Derived from the reference map by orthology, which does not show that the pathway is active here.

## Genes
JAK2 (129557601): tyrosine-protein kinase JAK2 [K04447; EC 2.7.10.2]
JUN (129540610): transcription factor Jun [K04448]
TP53 (129543141): cellular tumor antigen p53 [K04451]
MAX (129562905): protein max isoform X1 [K04453]
AKT2 (129546814): RAC-beta serine/threonine-protein kinase [K04456; EC 2.7.11.1]
AKT1 (129550706): RAC-alpha serine/threonine-protein kinase [K04456; EC 2.7.11.1]
AKT3 (129551602): RAC-gamma serine/threonine-protein kinase isoform X1 [K04456; EC 2.7.11.1]
MECOM (129545711): histone-lysine N-methyltransferase MECOM isoform X1 [K04462; EC 2.1.1.367]
CHUK (129555451): inhibitor of nuclear factor kappa-B kinase subunit alpha isoform X1 [K04467; EC 2.7.11.10]
NFKB2 (129555404): nuclear factor NF-kappa-B p100 subunit isoform X1 [K04469]
RAD51 (129562781): DNA repair protein RAD51 homolog 1 [K04482]
TCF7L1 (129538967): transcription factor 7-like 1 [K04490]
TCF7L2 (129555340): transcription factor 7-like 2 isoform X1 [K04491]
LEF1 (129561748): lymphoid enhancer-binding factor 1 isoform X1 [K04492]
129534827: LOW QUALITY PROTEIN: C-terminal-binding protein 2-like [K04496; EC 1.1.1.428]
CTBP2 (129555260): C-terminal-binding protein 2 [K04496; EC 1.1.1.428]
129556644: LOW QUALITY PROTEIN: C-terminal-binding protein 2-like [K04496; EC 1.1.1.428]
CTBP1 (129562176): C-terminal-binding protein 1 isoform X1 [K04496; EC 1.1.1.428]
EP300 (129535642): histone acetyltransferase p300 [K04498; EC 2.3.1.48]
CREBBP (129545322): CREB-binding protein [K04498; EC 2.3.1.48]
SMAD2 (129549831): mothers against decapentaplegic homolog 2 isoform X1 [K04500]
SMAD4 (129549854): mothers against decapentaplegic homolog 4 [K04501]
CCND1 (129548664): G1/S-specific cyclin-D1 [K04503]
129536410: peroxisome proliferator-activated receptor delta-like [K04504]
PPARD (129543133): peroxisome proliferator-activated receptor delta isoform X1 [K04504]
129539448: transforming protein RhoA-like [K04513]
RHOA (129547838): transforming protein RhoA [K04513]
ROCK1 (129549745): rho-associated protein kinase 1 isoform X1 [K04514; EC 2.7.11.39]
CAMK2B (129552563): calcium/calmodulin-dependent protein kinase type II subunit beta isoform X1 [K04515; EC 2.7.11.17]
CAMK2G (129555700): calcium/calmodulin-dependent protein kinase type II subunit gamma isoform X1 [K04515; EC 2.7.11.17]
CAMK2A (129558512): calcium/calmodulin-dependent protein kinase type II subunit alpha [K04515; EC 2.7.11.17]
CAMK2D (129562150): calcium/calmodulin-dependent protein kinase type II subunit delta isoform X1 [K04515; EC 2.7.11.17]
GNB1 (129551433): guanine nucleotide-binding protein G(I)/G(S)/G(T) subunit beta-1 [K04536]
GNB2 (129545675): guanine nucleotide-binding protein G(I)/G(S)/G(T) subunit beta-2 [K04537]
GNB5 (129562435): guanine nucleotide-binding protein subunit beta-5 [K04539]
GNG3 (129548858): guanine nucleotide-binding protein G(I)/G(S)/G(O) subunit gamma-3 [K04540]
GNG4 (129555099): guanine nucleotide-binding protein G(I)/G(S)/G(O) subunit gamma-4 [K04541]
GNGT1 (129552025): guanine nucleotide-binding protein G(T) subunit gamma-T1 isoform X1 [K04548]
129538419: Bcl-2-like 1 (apoptosis regulator Bcl-X) [K04570]
BCL2L1 (129562040): bcl-2-like protein 1 [K04570]
GNAI3 (129541702): guanine nucleotide-binding protein G(i) subunit alpha-3 [K04630]
GNAI2 (129547858): guanine nucleotide-binding protein G(i) subunit alpha-2 [K04630]
GNAI1 (129552346): guanine nucleotide-binding protein G(i) subunit alpha-1 [K04630]
GNAS (129561499): guanine nucleotide-binding protein G(s) subunit alpha isoforms short isoform X1 [K04632]
129561531: neuroendocrine secretory protein 55 [K04632]
GNAQ (129556766): guanine nucleotide-binding protein G(q) subunit alpha [K04634]
GNA11 (129558678): guanine nucleotide-binding protein subunit alpha-11 [K04635]
GNA13 (129544787): guanine nucleotide-binding protein subunit alpha-13 [K04639]
BMP4 (129563172): bone morphogenetic protein 4 isoform X1 [K04662]
TGFBR1 (129556858): TGF-beta receptor type-1 isoform X1 [K04674; EC 2.7.11.30]
SP1 (129535764): transcription factor Sp1 [K04684]
CDKN2B (129557537): cyclin-dependent kinase 4 inhibitor B [K04685]
IFNG (129536468): interferon gamma [K04687]
RPS6KB1 (129539357): ribosomal protein S6 kinase beta-1 isoform X1 [K04688; EC 2.7.11.1]
RPS6KB2 (129548695): ribosomal protein S6 kinase beta-2 [K04688; EC 2.7.11.1]
STAT3 (129544425): signal transducer and activator of transcription 3 [K04692]
129549901: signal transducer and activator of transcription 3-like [K04692]
PIM1 (129543616): serine/threonine-protein kinase pim-1 [K04702; EC 2.7.11.1]
CBL (129554414): E3 ubiquitin-protein ligase CBL isoform X1 [K04707; EC 2.3.2.27]
XIAP (129564296): E3 ubiquitin-protein ligase XIAP [K04725; EC 2.3.2.27]
BID (129537261): BH3-interacting domain death agonist isoform X1 [K04726]
NFKBIA (129550521): NF-kappa-B inhibitor alpha [K04734]
RELA (129548767): transcription factor p65 [K04735]
129558732: interleukin 3 [K04736]
IL3RA (129564539): interleukin-3 receptor subunit alpha [K04737]
CSF2RB (129536648): cytokine receptor common subunit beta isoform X1 [K04738]
IL6R (129540720): interleukin-6 receptor subunit alpha [K05055]
IL6ST (129553248): interleukin-6 receptor subunit beta isoform X1 [K05060]
CSF3R (129540790): granulocyte colony-stimulating factor receptor isoform X1 [K05061]
IL12RB1 (129559429): interleukin-12 receptor subunit beta-1 isoform X1 [K05063]
IL12RB2 (129540477): interleukin-12 receptor subunit beta-2 [K05064]
IL23R (129541581): interleukin-23 receptor [K05065]
CSF2RA (129564521): granulocyte-macrophage colony-stimulating factor receptor subunit alpha isoform X1 [K05066]
IL5RA (129547539): interleukin-5 receptor subunit alpha [K05067]
IL2RA (129556783): interleukin-2 receptor subunit alpha isoform X1 [K05068]
129536097: interleukin-2 receptor subunit beta-like [K05069]
IL2RB (129537055): interleukin-2 receptor subunit beta [K05069]
IL2RG (129564419): cytokine receptor common subunit gamma [K05070]
IL4R (129545473): interleukin-4 receptor subunit alpha [K05071]
IL7R (129553320): interleukin-7 receptor subunit alpha isoform X1 [K05072]
IL15RA (129556750): interleukin-15 receptor subunit alpha isoform X1 [K05074]
IL13RA1 (129564216): interleukin-13 receptor subunit alpha-1 [K05076]
EPOR (129559251): erythropoietin receptor isoform X1 [K05079]
ERBB2 (129544356): receptor tyrosine-protein kinase erbB-2 [K05083; EC 2.7.10.1]
IGF1R (129550230): insulin-like growth factor 1 receptor isoform X1 [K05087; EC 2.7.10.1]
PDGFRB (129558396): platelet-derived growth factor receptor beta isoform X1 [K05089; EC 2.7.10.1]
CSF1R (129559582): macrophage colony-stimulating factor 1 receptor [K05090; EC 2.7.10.1]
KIT (129561998): mast/stem cell growth factor receptor Kit isoform X1 [K05091; EC 2.7.10.1]
FLT3 (129556612): receptor-type tyrosine-protein kinase FLT3 [K05092; EC 2.7.10.1]
FGFR2 (129555293): fibroblast growth factor receptor 2 isoform X1 [K05093; EC 2.7.10.1]
FGFR3 (129561939): fibroblast growth factor receptor 3 isoform X1 [K05094; EC 2.7.10.1]
FGFR4 (129559284): fibroblast growth factor receptor 4 [K05095; EC 2.7.10.1]
FLT4 (129559190): vascular endothelial growth factor receptor 3 isoform X1 [K05097; EC 2.7.10.1]
MET (129552423): hepatocyte growth factor receptor isoform X1 [K05099; EC 2.7.10.1]
ALK (129539669): ALK tyrosine kinase receptor [K05119; EC 2.7.10.1]
RET (129555834): proto-oncogene tyrosine-protein kinase receptor Ret [K05126; EC 2.7.10.1]
IFNAR2 (129552638): interferon receptor 2 [K05131]
IFNGR1 (129560886): interferon gamma receptor 1 isoform X1 [K05132]
IFNGR2 (129552631): interferon gamma receptor 2 [K05133]
IL12A (129551055): interleukin-12 subunit alpha [K05406]
129557109: interferon alpha [K05414]
129557111: interferon alpha [K05414]
129557266: interferon alpha [K05414]
129557270: interferon alpha [K05414]
129557271: interferon alpha [K05414]
129557272: interferon alpha [K05414]
129557274: interferon alpha [K05414]
129557279: interferon alpha [K05414]
129557285: interferon alpha [K05414]
129557286: interferon alpha [K05414]
IL12B (129558692): interleukin-12 subunit beta isoform X1 [K05425]
IL23A (129537130): interleukin-23 subunit alpha [K05426]
IL5 (129558706): interleukin-5 [K05428]
IL2 (129542297): interleukin-2 [K05429]
IL4 (129558702): interleukin-4 [K05430]
IL7 (129560364): interleukin-7 isoform X1 [K05431]
IL15 (129542410): interleukin-15 [K05433]
IL13 (129558703): interleukin-13 [K05435]
EPO (129545146): erythropoietin [K05437]
VEGFA (129543220): vascular endothelial growth factor A [K05448]
VEGFC (129549287): vascular endothelial growth factor C [K05449]
VEGFD (129564310): vascular endothelial growth factor D isoform X1 [K05449]
FLT3LG (129546548): fms-related tyrosine kinase 3 ligand isoform X1 [K05454]
IGF1 (129535856): insulin-like growth factor I isoform X1 [K05459]
HGF (129552336): hepatocyte growth factor isoform X1 [K05460]
KITLG (129535752): kit ligand isoform X1 [K05461]
LAMC1 (129551306): laminin subunit gamma-1 [K05635]
LAMB1 (129552404): laminin subunit beta-1 [K05636]
LAMA1 (129549633): LOW QUALITY PROTEIN: laminin subunit alpha-1 [K05637]
LAMA2 (129561261): laminin subunit alpha-2 [K05637]
NFE2L2 (129538504): nuclear factor erythroid 2-related factor 2 isoform X1 [K05638]
CDH1 (129546962): cadherin-1 [K05689]
129555178: LOW QUALITY PROTEIN: cadherin-1-like [K05689]
CTNNA2 (129539609): catenin alpha-2 [K05691]
CTNNA3 (129555791): catenin alpha-3 [K05691]
CTNNA1 (129559468): catenin alpha-1 [K05691]
FN1 (129537610): fibronectin isoform X1 [K05717]
ITGB1 (129557511): integrin beta-1 isoform X1 [K05719]
PTK2 (129559901): focal adhesion kinase 1 isoform X1 [K05725; EC 2.7.10.2]
PLCB3 (129548814): 1-phosphatidylinositol 4,5-bisphosphate phosphodiesterase beta-3 isoform X1 [K05858; EC 3.1.4.11]
PLCB4 (129556526): 1-phosphatidylinositol 4,5-bisphosphate phosphodiesterase beta-4 isoform X1 [K05858; EC 3.1.4.11]
PLCB1 (129556560): 1-phosphatidylinositol 4,5-bisphosphate phosphodiesterase beta-1 isoform X1 [K05858; EC 3.1.4.11]
PLCB2 (129563187): 1-phosphatidylinositol 4,5-bisphosphate phosphodiesterase beta-2 isoform X1 [K05858; EC 3.1.4.11]
PLCG2 (129547229): 1-phosphatidylinositol 4,5-bisphosphate phosphodiesterase gamma-2 [K05859; EC 3.1.4.11]
DLL3 (129546215): delta-like protein 3 [K06051]
DLL1 (129561086): delta-like protein 1 [K06051]
DLL4 (129563052): delta-like protein 4 [K06051]
JAG1 (129556496): LOW QUALITY PROTEIN: protein jagged-1 [K06052]
HES1 (129544299): transcription factor HES-1 isoform X1 [K06054]
HES5 (129551448): transcription factor HES-5 [K06055]
HDAC1 (129537916): histone deacetylase 1 isoform X1 [K06067; EC 3.5.1.98]
129540795: histone deacetylase 2-like [K06067; EC 3.5.1.98]
129547056: histone deacetylase 1-like [K06067; EC 3.5.1.98]
129554506: histone deacetylase 1-like [K06067; EC 3.5.1.98]
129555979: histone deacetylase 2-like [K06067; EC 3.5.1.98]
HDAC2 (129560927): histone deacetylase 2 [K06067; EC 3.5.1.98]
129563241: histone deacetylase 2-like [K06067; EC 3.5.1.98]
PTCH1 (129556988): protein patched homolog 1 isoform X1 [K06225]
SMO (129552633): smoothened homolog isoform X1 [K06226]
SUFU (129555399): suppressor of fused [K06229]
GLI3 (129552577): transcriptional activator GLI3 isoform X1 [K06230]
HHIP (129542616): hedgehog interacting protein [K06231]
COL4A4 (129538374): collagen alpha-4(IV) chain isoform X1 [K06237]
COL4A3 (129538376): collagen alpha-3(IV) chain isoform X1 [K06237]
COL4A2 (129556509): collagen alpha-2(IV) chain [K06237]
COL4A1 (129556510): collagen alpha-1(IV) chain [K06237]
COL4A6 (129564249): collagen alpha-6(IV) chain isoform X1 [K06237]
COL4A5 (129564349): collagen alpha-5(IV) chain [K06237]
LAMA3 (129549727): LOW QUALITY PROTEIN: laminin subunit alpha-3 [K06240]
LAMA5 (129561272): laminin subunit alpha-5 isoform X1 [K06240]
LAMA4 (129560680): laminin subunit alpha-4 isoform X1 [K06241]
129547527: laminin, beta 2 [K06243]
LAMB2 (129547827): laminin subunit beta-2 isoform X1 [K06243]
LAMB3 (129551233): laminin subunit beta-3 [K06244]
LAMB4 (129552406): LOW QUALITY PROTEIN: laminin subunit beta-4 [K06245]
LAMC2 (129551301): laminin subunit gamma-2 isoform X1 [K06246]
LAMC3 (129539573): laminin subunit gamma-3 isoform X1 [K06247]
ITGA2B (129544490): integrin alpha-IIb isoform X1 [K06476]
ITGA2 (129553269): integrin alpha-2 isoform X1 [K06481]
ITGA3 (129544270): integrin alpha-3 [K06482]
ITGA6 (129538654): integrin alpha-6 isoform X1 [K06485]
ITGAV (129538673): integrin alpha-V isoform X1 [K06487]
RB1 (129556262): retinoblastoma-associated protein [K06618]
ABL1 (129539895): tyrosine-protein kinase ABL1 isoform X1 [K06619; EC 2.7.10.2]
E2F3 (129543202): transcription factor E2F3 isoform X1 [K06620]
129559972: LOW QUALITY PROTEIN: transcription factor E2F3-like [K06620]
129557536: cyclin-dependent kinase inhibitor 2A [K06621]
CDKN1B (129536837): cyclin-dependent kinase inhibitor 1B [K06624]
CDKN1A (129543530): cyclin-dependent kinase inhibitor 1 [K06625]
CCNE1 (129546919): G1/S-specific cyclin-E1 isoform X1 [K06626]
CCNE2 (129560436): G1/S-specific cyclin-E2 isoform X1 [K06626]
CCNA1 (129556602): cyclin-A1 [K06627]
CCNA2 (129561794): cyclin-A2 [K06627]
MDM2 (129535751): E3 ubiquitin-protein ligase Mdm2 isoform X1 [K06643; EC 2.3.2.27]
DCC (129549859): netrin receptor DCC [K06765]
FOXO1 (129556309): forkhead box protein O1 [K07201]
MTOR (129551531): serine/threonine-protein kinase mTOR isoform X1 [K07203; EC 2.7.11.1]
IKBKB (129549430): inhibitor of nuclear factor kappa-B kinase subunit beta [K07209; EC 2.7.11.10]
IKBKG (129564146): NF-kappa-B essential modulator isoform X1 [K07210]
SLC2A1 (129540861): solute carrier family 2, facilitated glucose transporter member 1 [K07299]
ARHGEF12 (129554443): rho guanine nucleotide exchange factor 12 isoform X1 [K07532]
GNB3 (129536555): guanine nucleotide-binding protein G(I)/G(S)/G(T) subunit beta-3 [K07825]
KRAS (129537164): GTPase KRas isoform X1 [K07827]
NRAS (129541808): GTPase NRas [K07828]
RALA (129552583): ras-related protein Ral-A [K07834]
129535089: ras-related protein Ral-B-like [K07835]
RALB (129537511): ras-related protein Ral-B isoform X1 [K07835]
RAC2 (129536787): ras-related C3 botulinum toxin substrate 2 [K07860]
RAC3 (129544591): ras-related C3 botulinum toxin substrate 3 [K07861]
RASSF5 (129551738): ras association domain-containing protein 5 [K08015]
ADCY1 (129552085): adenylate cyclase type 1 [K08041; EC 4.6.1.1]
ADCY2 (129553378): adenylate cyclase type 2 [K08042; EC 4.6.1.1]
ADCY3 (129539229): adenylate cyclase type 3 [K08043; EC 4.6.1.1]
ADCY4 (129562463): adenylate cyclase type 4 [K08044; EC 4.6.1.1]
ADCY5 (129536585): adenylate cyclase type 5 [K08045; EC 4.6.1.1]
ADCY6 (129535859): adenylate cyclase type 6 isoform X1 [K08046; EC 4.6.1.1]
ADCY7 (129547117): adenylate cyclase type 7 isoform X1 [K08047; EC 4.6.1.1]
ADCY8 (129560440): adenylate cyclase type 8 [K08048; EC 4.6.1.1]
ADCY9 (129545325): adenylate cyclase type 9 [K08049; EC 4.6.1.1]
HIF1A (129562374): hypoxia-inducible factor 1-alpha [K08268]
RUNX1 (129548990): runt-related transcription factor 1 isoform X1 [K08367]
LPAR5 (129535685): lysophosphatidic acid receptor 5 [K08390]
RXRA (129538974): retinoic acid receptor RXR-alpha isoform X1 [K08524]
RXRB (129543407): retinoic acid receptor RXR-beta isoform X1 [K08525]
RXRG (129541175): retinoic acid receptor RXR-gamma isoform X1 [K08526]
RARA (129544375): retinoic acid receptor alpha isoform X1 [K08527]
RARB (129549455): retinoic acid receptor beta isoform X1 [K08528]
PPARG (129547724): peroxisome proliferator-activated receptor gamma isoform X1 [K08530]
ESR1 (129561076): estrogen receptor [K08550]
ESR2 (129562895): estrogen receptor beta [K08551]
AR (129535047): androgen receptor [K08557]
BIRC5 (129544663): baculoviral IAP repeat-containing protein 5 [K08731]
RALGDS (129539155): ral guanine nucleotide dissociation stimulator isoform X1 [K08732]
APPL1 (129547950): DCC-interacting protein 13-alpha [K08733]
MLH1 (129548157): DNA mismatch repair protein Mlh1 [K08734]
MSH2 (129539540): DNA mismatch repair protein Msh2 [K08735]
MSH3 (129558293): DNA mismatch repair protein Msh3 isoform X1 [K08736]
MSH6 (129539749): DNA mismatch repair protein Msh6 isoform X1 [K08737]
129536239: cytochrome c [K08738]
129538389: cytochrome c [K08738]
CYCS (129552526): cytochrome c [K08738]
RALBP1 (129549783): ralA-binding protein 1 [K08773]
TGFA (129539010): protransforming growth factor alpha isoform X1 [K08774]
BRCA2 (129556342): breast cancer type 2 susceptibility protein [K08775]
DAPK1 (129557172): death-associated protein kinase 1 [K08803; EC 2.7.11.1]
DAPK3 (129559552): death-associated protein kinase 3 [K08803; EC 2.7.11.1]
DAPK2 (129562502): death-associated protein kinase 2 isoform X1 [K08803; EC 2.7.11.1]
PIM2 (129564274): serine/threonine-protein kinase pim-2 [K08806; EC 2.7.11.1]
ARAF (129564326): serine/threonine-protein kinase A-Raf isoform X1 [K08845; EC 2.7.11.1]
BCR (129542450): breakpoint cluster region protein [K08878; EC 2.7.11.1]
CEBPA (129546897): CCAAT/enhancer-binding protein alpha [K09055]
HEYL (129540894): hairy/enhancer-of-split related with YRPW motif-like protein isoform X1 [K09091]
HEY1 (129560411): hairy/enhancer-of-split related with YRPW motif protein 1 [K09091]
HEY2 (129561072): hairy/enhancer-of-split related with YRPW motif protein 2 [K09091]
EPAS1 (129539855): endothelial PAS domain-containing protein 1 [K09095]
ARNT (129540298): aryl hydrocarbon receptor nuclear translocator [K09097]
NCOA1 (129539228): nuclear receptor coactivator 1 isoform X1 [K09101; EC 2.3.1.48]
CCDC6 (129555815): coiled-coil domain-containing protein 6 [K09288]
NCOA4 (129555619): nuclear receptor coactivator 4 [K09289]
TPM3 (129541774): tropomyosin alpha-3 chain isoform X1 [K09290]
129548206: tropomyosin alpha-3 chain-like [K09290]
129562093: tropomyosin alpha-3 chain [K09290]
TPR (129551281): nucleoprotein TPR [K09291]
TFG (129548130): protein TFG [K09292]
PAX8 (129540040): paired box protein Pax-8 [K09293]
E2F2 (129538357): transcription factor E2F2 isoform X1 [K09389]
SPI1 (129554820): transcription factor PU.1 isoform X1 [K09438]
MITF (129548010): microphthalmia-associated transcription factor isoform X1 [K09455]
HSP90B1 (129537273): endoplasmin [K09487]
EGLN2 (129546796): prolyl hydroxylase EGLN2 isoform X1 [K09592; EC 1.14.11.29]
EGLN3 (129550505): prolyl hydroxylase EGLN3 [K09592; EC 1.14.11.29]
EGLN1 (129555883): egl nine homolog 1 isoform X1 [K09592; EC 1.14.11.29]
AGT (129555920): angiotensinogen isoform X1 [K09821]
TRAF4 (129540764): TNF receptor-associated factor 4 [K09848]
TRAF5 (129551247): TNF receptor-associated factor 5 isoform X1 [K09849]
RASSF1 (129547867): ras association domain-containing protein 1 isoform X1 [K09850]
CXCL8 (129562064): interleukin-8 [K10030]
CXCL12 (129555606): stromal cell-derived factor 1 isoform X1 [K10031]
RUNX1T1 (129560506): CBFA2/RNUX1 translocation partner 1 [K10053]
PML (129550473): protein PML isoform X1 [K10054; EC 2.3.2.-]
ZBTB16 (129554346): zinc finger and BTB domain-containing protein 16 [K10055]
JUP (129544402): junction plakoglobin [K10056]
PMAIP1 (129539258): phorbol-12-myristate-13-acetate-induced protein 1 [K10131]
BBC3 (129546622): bcl-2-binding component 3 isoform X1 [K10132]
DDB2 (129554816): DNA damage-binding protein 2 isoform X1 [K10140]
CCND2 (129536390): G1/S-specific cyclin-D2 [K10151]
CCND3 (129543836): G1/S-specific cyclin-D3 [K10152]
KEAP1 (129558639): kelch-like ECH-associated protein 1 [K10456]
ZBTB17 (129551389): zinc finger and BTB domain-containing protein 17 [K10500]
TERT (129553396): telomerase reverse transcriptase [K11126; EC 2.7.7.49]
JAK1 (129541821): tyrosine-protein kinase JAK1 [K11217; EC 2.7.10.2]
JAK3 (129559327): tyrosine-protein kinase JAK3 isoform X1 [K11218; EC 2.7.10.2]
STAT1 (129537915): signal transducer and activator of transcription 1-alpha/beta [K11220]
STAT2 (129537127): signal transducer and activator of transcription 2 [K11221]
STAT4 (129538285): signal transducer and activator of transcription 4 [K11222]
STAT5A (129544422): signal transducer and activator of transcription 5A [K11223]
STAT5B (129544423): signal transducer and activator of transcription 5B isoform X1 [K11224]
STAT6 (129536419): signal transducer and activator of transcription 6 isoform X1 [K11225]
NCOA3 (129564510): nuclear receptor coactivator 3 isoform X1 [K11256; EC 2.3.1.48]
PTGS2 (129551280): prostaglandin G/H synthase 2 [K11987; EC 1.14.99.1]
SHH (129552183): sonic hedgehog protein [K11988]
ARHGEF1 (129546759): rho guanine nucleotide exchange factor 1 isoform X1 [K12330]
ARHGEF11 (129541771): rho guanine nucleotide exchange factor 11 isoform X1 [K12331]
RASGRP2 (129548806): RAS guanyl-releasing protein 2 isoform X1 [K12361]
RASGRP3 (129539227): ras guanyl-releasing protein 3 isoform X1 [K12362]
RASGRP4 (129546863): RAS guanyl-releasing protein 4 isoform X1 [K12363]
NOS2 (129540556): nitric oxide synthase, inducible isoform X1 [K13241; EC 1.14.13.39]
TGFB1 (129546785): transforming growth factor beta-1 proprotein isoform X1 [K13375]
TGFB2 (129551685): transforming growth factor beta-2 proprotein isoform X1 [K13376]
TGFB3 (129562431): transforming growth factor beta-3 proprotein [K13377]
IGF2 (129548638): insulin-like growth factor II isoform X1 [K13769]
BAK1 (129543626): bcl-2 homologous antagonist/killer isoform X1 [K14021]
EML4 (129539857): echinoderm microtubule-associated protein-like 4 isoform X1 [K15420]
ARNT2 (129550355): aryl hydrocarbon receptor nuclear translocator 2 isoform X1 [K15589]
BIRC2 (129554248): baculoviral IAP repeat-containing protein 2/3 [K16060]
BIRC3 (129554250): baculoviral IAP repeat-containing protein 3 [K16060]
129564389: baculoviral IAP repeat-containing protein 2/3 [K16060]
BIRC7 (129554810): baculoviral IAP repeat-containing protein 7 [K16061]
EDN1 (129543632): endothelin-1 [K16366]
GLI1 (129537215): zinc finger protein GLI1 [K16797]
GLI2 (129537671): zinc finger protein GLI2 isoform X1 [K16798]
VEGFB (129548822): vascular endothelial growth factor B isoform X1 [K16858]
PGF (129563157): placenta growth factor isoform X1 [K16859]
PDGFB (129536369): platelet-derived growth factor subunit B [K17386]
ROCK2 (129539650): rho-associated protein kinase 2 isoform X1 [K17388; EC 2.7.11.39]
E2F1 (129562499): transcription factor E2F1 [K17454]
FGF1 (129559536): fibroblast growth factor 1 [K18496]
FGF2 (129542296): LOW QUALITY PROTEIN: fibroblast growth factor 2 [K18497]
KIF7 (129550283): kinesin-like protein KIF7 isoform X1 [K18806]
PLEKHG5 (129551471): pleckstrin homology domain-containing family G member 5 [K19464]
PRKCB (129545462): protein kinase C beta type isoform X1 [K19662; EC 2.7.11.13]
PRKCG (129546400): protein kinase C gamma type [K19663; EC 2.7.11.13]
NOTCH2 (129541080): neurogenic locus notch homolog protein 2 isoform X1 [K20994]
NOTCH3 (129558457): neurogenic locus notch homolog protein 3 [K20995]
NOTCH4 (129543128): Notch 4 [K20996]
BMP2 (129560159): bone morphogenetic protein 2 [K21283]
JAG2 (129550716): protein jagged-2 isoform X1 [K21635]
TXNRD1 (129535721): thioredoxin reductase 1, cytoplasmic isoform X1 [K22182; EC 1.8.1.9]
TXNRD2 (129542156): thioredoxin reductase 2, mitochondrial isoform X1 [K22182; EC 1.8.1.9]
TXNRD3 (129547651): thioredoxin reductase 3 [K22182; EC 1.8.1.9]
FGF23 (129536537): fibroblast growth factor 23 [K22428]
FGF21 (129546182): fibroblast growth factor 21 [K22429]
FGF19 (129548328): fibroblast growth factor 19 [K22603]
SMAD3 (129562707): mothers against decapentaplegic homolog 3 isoform X1 [K23605]
GSTP1 (129548686): glutathione S-transferase P [K23790; EC 2.5.1.18]
